MapMan bin: Vesicle trafficking > post-Golgi trafficking > clathrin coated vesicle (CCV) machinery > CCV plasma membrane detachment
Species: Hordeum vulgare
Database: MapMan bin assignment (PLAZA 5.0)
Identifier: 22.3.1.9
Parent bin: Vesicle trafficking > post-Golgi trafficking > clathrin coated vesicle (CCV) machinery
Child terms with annotated genes: Vesicle trafficking > post-Golgi trafficking > clathrin coated vesicle (CCV) machinery > CCV plasma membrane detachment > dynamin (DRP2) (2)

Vesicle trafficking > post-Golgi trafficking > clathrin coated vesicle (CCV) machinery > CCV plasma membrane detachment > dynamin (DRP2) (2):
Horvu_MOREX_6H01G479100, Horvu_MOREX_7H01G230600
